Chloroalkane and chloroalkene degradation - Paucilactobacillus hokkaidonensis
KEGG pathway lho00625
Organism: Paucilactobacillus hokkaidonensis (Prokaryotes > Bacteria > Bacilli > Paucilactobacillus)
Projected from a reference pathway through KEGG orthologs, so not all of it need apply to this organism.
Only part of this genome's gene assignments is listed here.
Class: Metabolism > Xenobiotics biodegradation and metabolism

[Reactions]
trans-3-Chloro-2-propene-1-ol => trans-3-Chloroallyl aldehyde. trans-3-Chloro-2-propene-1-ol + NAD+ <=> trans-3-Chloroallyl aldehyde + NADH + H+ (R05233, EC 1.1.1.1). Catalysed by acetaldehyde dehydrogenase / alcohol dehydrogenase: adhE (LOOC260_120500); alcohol dehydrogenase, propanol-preferring: adh (LOOC260_107840), LOOC260_109130.
cis-3-Chloro-2-propene-1-ol => cis-3-Chloroallyl aldehyde. cis-3-Chloro-2-propene-1-ol + NAD+ <=> cis-3-Chloroallyl aldehyde + NADH + H+ (R05234, EC 1.1.1.1). Catalysed by acetaldehyde dehydrogenase / alcohol dehydrogenase: adhE; alcohol dehydrogenase, propanol-preferring: adh, LOOC260_109130.
